Phospholipid metabolism in Frankia alni ACN14a

Class: Lipid metabolism. Proteins placed by automatic annotation (unreviewed entries).

Other members. Genes: pgsA (FRAAL5733, Q0RDV1), pgsA (FRAAL2264, Q0RNH5)
